Phytohormone action > salicylic acid > transport
Cucumis sativus L., MapMan bin assignment (PLAZA 5.0)

Identifier: 11.8.4
Parent bin: Phytohormone action > salicylic acid
Child terms with annotated genes: Phytohormone action > salicylic acid > transport > salicylic acid transporter (EDS5) (2)

Phytohormone action > salicylic acid > transport > salicylic acid transporter (EDS5) (2):
- CsaV3_2G015190
- CsaV3_2G015200
